Glycerophospholipid metabolism in Paenacidovorax monticola

Class: Membrane lipid metabolism. Proteins placed by automatic annotation (unreviewed entries).

Member: glycerol-3-phosphate dehydrogenase [NAD(P)(+)] (EC 1.1.1.94); glycerol-3-phosphate dehydrogenase (NAD(+)) (EC 1.1.1.8). Genes: gpsA (H9L24_11040, A0A7H0HKY1)
  sn-glycerol 3-phosphate + NAD(+) = dihydroxyacetone phosphate + NADH + H(+) [RHEA:11092]
  sn-glycerol 3-phosphate + NADP(+) = dihydroxyacetone phosphate + NADPH + H(+) [RHEA:11096]
